Ascorbate and aldarate metabolism - Coregonus clupeaformis (lake whitefish)
KEGG pathway cclu00053
Organism: Coregonus clupeaformis (lake whitefish) (Eukaryotes > Animals > Fishes > other Teleostei)
The steps and any description are KEGG's general ones. This genome's genes are matched to them by orthology.
Class: Metabolism > Carbohydrate metabolism

Ascorbate biosynthesis, animals, glucose-1P => ascorbate (module M00129, partly present):
(1) D-Glucose 1-phosphate => UDP-glucose. UTP + D-Glucose 1-phosphate <=> Diphosphate + UDP-glucose (R00289, EC 2.7.7.9). Catalysed by UTP--glucose-1-phosphate uridylyltransferase: 121533179, ugp2b (121552197).
(2) UDP-glucose => UDP-glucuronate. UDP-glucose + H2O + 2 NAD+ <=> UDP-glucuronate + 2 NADH + 2 H+ (R00286, EC 1.1.1.22). Catalysed by UDPglucose 6-dehydrogenase: 121541948, ugdh (121562672), 121579581.
(3) UDP-glucuronate <=> beta-D-Glucuronoside. UDP-glucuronate + ROH <=> UDP + beta-D-Glucuronoside (R01383, EC 2.4.1.17). Catalysed by glucuronosyltransferase: 121531573, ugt5e1 (121538405), ugt5g2 (121541198), 121551205, 121552176, ugt5g1 (121554452), 121554501, 121555385, 121561575, 121569865, 121571129, 121573666, 121574286, 121580524, 121582080, 121582081, 121582268, 121582295, 121582296, 121582298, 121584308, 121584684.
(4) beta-D-Glucuronoside => D-Glucuronate. H2O + beta-D-Glucuronoside <=> D-Glucuronate + Alcohol (R01478, EC 3.2.1.31). Catalysed by beta-glucuronidase: 121574100, 121579133; klotho: kl (121580069).
(5) D-Glucuronate <=> L-Gulonate. L-Gulonate + NADP+ <=> D-Glucuronate + NADPH + H+ (R01481, EC 1.1.1.2). Catalysed by alcohol dehydrogenase (NADP+): 121532794, 121540471, akr1a1a (121573740).
(6) L-Gulonate <=> L-Gulono-1,4-lactone. L-Gulono-1,4-lactone + H2O <=> L-Gulonate (R02933, EC 3.1.1.17). Catalysed by gluconolactonase: rgn (121575649).
(7) L-Gulono-1,4-lactone => Ascorbate. Reaction R03184 then R00647 or R10053. No gene is listed for this step.

UDP-GlcA biosynthesis, myo-inositol => GlcA => UDP-GlcA (module M00994, partly present):
(1) myo-Inositol => D-Glucuronate. myo-Inositol + Oxygen <=> D-Glucuronate + H2O (R01184, EC 1.13.99.1). Catalysed by inositol oxygenase: miox (121531970).
(2) D-Glucuronate <=> D-Glucuronate 1-phosphate. ATP + D-Glucuronate <=> ADP + D-Glucuronate 1-phosphate (R01476, EC 2.7.1.43). Catalysed by glucuronokinase: 121567574.
(3) D-Glucuronate 1-phosphate => UDP-glucuronate. Reaction R01381. No gene is listed for this step.

Further reactions:
* L-Galactose => L-Galactono-1,4-lactone. L-Galactose + NAD+ <=> L-Galactono-1,4-lactone + NADH + H+ (R07675, EC 1.1.1.122). Catalysed by D-threo-aldose 1-dehydrogenase: 121568937.
* UDP-glucuronate => D-Glucuronate. UDP-glucuronate + H2O <=> UDP + D-Glucuronate (R08615, EC 2.4.1.17). Catalysed by glucuronosyltransferase: 121531573, ugt5e1, ugt5g2, 121551205, 121552176, ugt5g1, 121554501, 121555385, 121561575, 121569865, 121571129, 121573666, 121574286, 121580524, 121582080, 121582081, 121582268, 121582295, 121582296, 121582298, 121584308, 121584684.
* D-Glucuronolactone <=> D-Glucarate. D-Glucuronolactone + NAD+ + 2 H2O <=> D-Glucarate + NADH + H+ (R02957, EC 1.2.1.3). Catalysed by aldehyde dehydrogenase (NAD+): 121543045, aldh16a1 (121550365), 121555682, 121567675, 121570258, aldh3a2b (121579752), 121585995, 121586707, 123481170, 123492857; aldehyde dehydrogenase family 9 member A1: 121533848, aldh9a1b (121535589); aldehyde dehydrogenase family 7 member A1: aldh7a1 (121581995).
* 2,5-Dioxopentanoate <=> 2-Oxoglutarate. 2,5-Dioxopentanoate + NADP+ + H2O <=> 2-Oxoglutarate + NADPH + H+ (R00264, EC 1.2.1.3). Catalysed by aldehyde dehydrogenase (NAD+): 121543045, aldh16a1, 121555682, 121567675, 121570258, aldh3a2b, 121585995, 121586707, 123481170, 123492857.

Compounds on the reference map, across all species:
Pyruvate; 2-Oxoglutarate; UDP-glucose; Ascorbate; GDP-mannose; myo-Inositol; UDP-glucuronate; D-Glucuronate; D-Arabinose; D-Xylulose 5-phosphate; L-Arabinose; D-Galacturonate; 2,5-Dioxopentanoate; L-Arabinonate; D-Tagaturonate; UDP-D-galacturonate; 3-Dehydro-L-gulonate; D-Arabinono-1,4-lactone; 5-Dehydro-4-deoxy-D-glucarate; 2-Dehydro-3-deoxy-L-arabinonate; L-Gulonate; D-Glucarate; D-Arabinonate; D-Galactarate; L-Gulono-1,4-lactone; Monodehydroascorbate; L-Ribulose 5-phosphate; L-Arabinono-1,4-lactone; L-Galactono-1,4-lactone; 2-Hydroxy-3-oxopropanoate; Threonate; L-Galactose; GDP-L-galactose; D-Glucuronolactone; beta-D-Glucuronoside; 3-Dehydro-L-threonate; L-xylo-Hexulonolactone; L-Xylulose 5-phosphate; 2-Dehydro-3-deoxy-D-xylonate; 2-Dehydro-3-deoxy-D-glucarate; 1-Phospho-alpha-D-galacturonate; (4R,5S)-4,5,6-Trihydroxy-2,3-dioxohexanoate; D-Glucuronate 1-phosphate; L-Xylonate; L-Lyxonate; Dehydroascorbate; Dehydro-D-arabinono-1,4-lactone; 3-Dehydro-L-gulonate 6-phosphate; L-Gulose; L-Gulose 1-phosphate; GDP-L-gulose; beta-L-Galactose 1-phosphate; L-Galactonate; L-Ascorbate 6-phosphate; D-Galactaro-1,5-lactone; D-Galactaro-1,4-lactone; L-Galactono-1,5-lactone

Related pathways:
* Citrate cycle (TCA cycle); Pentose and glucuronate interconversions; Fructose and mannose metabolism; Amino sugar and nucleotide sugar metabolism; Glyoxylate and dicarboxylate metabolism
